Molybdopterin biosynthesis in Thermanaeromonas toyohensis ToBE

Genome GCF_900176005.1 (Clostridia); 10 of 12 orthologous groups present.

- ModA, ABC-type molybdate transport system, periplasmic component (COG0725): B9A14_RS02470 (WP_197686549.1, 292 aa)
- ModB, ABC-type molybdate transport system, permease component (COG4149): B9A14_RS02475 (WP_084663696.1, 263 aa)
- MoaA, GTP 3',8-cyclase MoaA (COG2896; EC 4.1.99.22): B9A14_RS15980 (WP_231967841.1, 347 aa)
  GTP + AH2 + S-adenosyl-L-methionine = (8S)-3',8-cyclo-7,8-dihydroguanosine 5'-triphosphate + 5'-deoxyadenosine + L-methionine + A + H(+)
- MoaC, Molybdenum cofactor biosynthesis enzyme MoaC (COG0315; EC 4.6.1.17): B9A14_RS15975 (WP_084666814.1, 166 aa)
  (8S)-3',8-cyclo-7,8-dihydroguanosine 5'-triphosphate = cyclic pyranopterin phosphate + diphosphate
- MoaD, Molybdopterin synthase sulfur carrier subunit MoaD (COG1977; EC 2.8.1.12): B9A14_RS06050 (WP_084664770.1, 89 aa), B9A14_RS11710 (WP_084665863.1, 79 aa), B9A14_RS17480 (WP_172839142.1, 81 aa)
  2 [molybdopterin-synthase sulfur-carrier protein]-C-terminal-Gly-aminoethanethioate + cyclic pyranopterin phosphate + H2O = molybdopterin + 2 [molybdopterin-synthase sulfur-carrier protein]-C-terminal Gly-Gly + 2 H(+)
- MobA, Molybdopterin-guanine dinucleotide biosynthesis protein A (COG0746; EC 2.7.7.77): B9A14_RS13855 (WP_084666447.1, 203 aa)
  Mo-molybdopterin + GTP + H(+) = Mo-molybdopterin guanine dinucleotide + diphosphate
- MobB, Molybdopterin-guanine dinucleotide biosynthesis adapter protein (COG1763): B9A14_RS13845 (WP_084667163.1, 164 aa)
- ThiF, Molybdopterin biosynthesis adenylyltransferase (COG0476; EC 2.7.7.80): B9A14_RS10780 (WP_084667114.1, 266 aa)
  [molybdopterin-synthase sulfur-carrier protein]-C-terminal Gly-Gly + ATP + H(+) = [molybdopterin-synthase sulfur-carrier protein]-C-terminal Gly-Gly-AMP + diphosphate
- MoeA, Molybdopterin Mo-transferase (COG0303; EC 2.10.1.1): B9A14_RS05610 (WP_084664610.1, 346 aa), B9A14_RS13850 (WP_084666446.1, 412 aa), B9A14_RS15985 (WP_084666815.1, 642 aa), B9A14_RS15990 (WP_084666816.1, 411 aa)
  adenylyl-molybdopterin + molybdate = Mo-molybdopterin + AMP + H(+)
- MoaB, Molybdopterin adenylyltransferase MoaB/MogA (COG0521; EC 2.7.7.75): B9A14_RS15965 (WP_277995827.1, 168 aa)
  molybdopterin + ATP + H(+) = adenylyl-molybdopterin + diphosphate
Not found in this genome: ModC (COG4148), MoaE (COG0314)
